Selenocompound metabolism - Microbacterium azadirachtae
KEGG pathway maza00450
Organism: Microbacterium azadirachtae (Prokaryotes > Bacteria > Actinomycetota > Microbacterium)
The steps and any description are KEGG's general ones. This genome's genes are matched to them by orthology.
Class: Metabolism > Metabolism of other amino acids

## Reactions
* L-Selenocysteine => L-Alanine + Hydrogen selenide. L-Selenocysteine + Reduced acceptor <=> Hydrogen selenide + L-Alanine + Acceptor (R03599, EC 4.4.1.16). Catalysed by cysteine desulfurase / selenocysteine lyase: NFX31_16735.
* Selenate => Adenylyl selenate. ATP + Selenate <=> Diphosphate + Adenylyl selenate (R04929, EC 2.7.7.4). Catalysed by sulfate adenylyltransferase subunit 1: NFX31_16200; sulfate adenylyltransferase subunit 2: cysD (NFX31_16195).
* L-Selenocysteine => L-Selenocystathionine. O-Phosphorylhomoserine + L-Selenocysteine <=> L-Selenocystathionine + Orthophosphate (R04944, EC 2.5.1.48). Catalysed by cystathionine gamma-synthase: NFX31_16720.
* L-Selenocystathionine => Selenohomocysteine. L-Selenocystathionine + H2O <=> Selenohomocysteine + Ammonia + Pyruvate (R04941, EC 4.4.1.13). Catalysed by cysteine-S-conjugate beta-lyase: NFX31_08150.
* Selenohomocysteine => L-Selenomethionine. Selenohomocysteine + 5-Methyltetrahydropteroyltri-L-glutamate <=> L-Selenomethionine + Tetrahydropteroyltri-L-glutamate (R09365, EC 2.1.1.14). Catalysed by 5-methyltetrahydropteroyltriglutamate--homocysteine methyltransferase: metE (NFX31_06145).
* L-Selenomethionine => Methaneselenol. L-Selenomethionine + H2O <=> Methaneselenol + Ammonia + 2-Oxobutanoate (R04770, EC 4.4.1.11). Catalysed by methionine-gamma-lyase: NFX31_09825.
* L-Selenomethionine => Selenomethionyl-tRNA(Met). ATP + L-Selenomethionine + tRNA(Met) <=> AMP + Diphosphate + Selenomethionyl-tRNA(Met) (R04773, EC 6.1.1.10). Catalysed by methionyl-tRNA synthetase: metG (NFX31_11865).
* L-Selenocysteine => L-Selenocystathionine. O-Succinyl-L-homoserine + L-Selenocysteine <=> L-Selenocystathionine + Succinate (R04946, EC 2.5.1.48). Catalysed by cystathionine gamma-synthase: NFX31_16720.
* Selenite => Hydrogen selenide. Hydrogen selenide + 3 NADP+ + 3 H2O <=> Selenite + 3 NADPH + 5 H+ (R03596, EC 1.8.1.9). Catalysed by thioredoxin reductase (NADPH): trxB (NFX31_17375).
* Methylselenic acid => Methaneselenol. 2 NADPH + 2 H+ + Methylselenic acid <=> 2 NADP+ + 2 H2O + Methaneselenol (R09372, EC 1.8.1.9). Catalysed by thioredoxin reductase (NADPH): trxB.
